Organism: Rothia mucilaginosa DY-18. Proteins placed by automatic annotation (unreviewed entries).

Other members. Genes: RMDY18_14580 (D2NNS2)

Pathway: phospholipid metabolism (lipid metabolism) in Rothia mucilaginosa DY-18.
